L-lysine biosynthesis via DAP pathway in Anditalea andensis

Class: Amino-acid biosynthesis. Proteins placed by automatic annotation (unreviewed entries).

Sub-pathway: (S)-tetrahydrodipicolinate from L-aspartate
Step 1 of 4: aspartate kinase (EC 2.7.2.4). Genes: EL17_10735 (A0A074KXN5), EL17_12330 (A0A074KY79)
  L-aspartate + ATP = 4-phospho-L-aspartate + ADP [RHEA:23776]
Step 1 of 4: aspartate kinase (EC 2.7.2.4); homoserine dehydrogenase (EC 1.1.1.3). Genes: EL17_04705 (A0A074L3A7)
  L-aspartate + ATP = 4-phospho-L-aspartate + ADP [RHEA:23776]
  L-homoserine + NAD(+) = L-aspartate 4-semialdehyde + NADH + H(+) [RHEA:15757]
  L-homoserine + NADP(+) = L-aspartate 4-semialdehyde + NADPH + H(+) [RHEA:15761]
Step 2 of 4: aspartate-semialdehyde dehydrogenase (EC 1.2.1.11). Genes: asd (EL17_12940, A0A074KTG4)
  L-aspartate 4-semialdehyde + phosphate + NADP(+) = 4-phospho-L-aspartate + NADPH + H(+) [RHEA:24284]
Step 3 of 4: 4-hydroxy-tetrahydrodipicolinate synthase (EC 4.3.3.7). Genes: dapA (EL17_17395, A0A074KY32)
  L-aspartate 4-semialdehyde + pyruvate = (2S,4S)-4-hydroxy-2,3,4,5-tetrahydrodipicolinate + H2O + H(+) [RHEA:34171]

Sub-pathway: DL-2,6-diaminopimelate from LL-2,6-diaminopimelate
Step 1 of 1: diaminopimelate epimerase (EC 5.1.1.7). Genes: dapF (EL17_12650, A0A074KWA5)
  (2S,6S)-2,6-diaminopimelate = meso-2,6-diaminopimelate [RHEA:15393]

Sub-pathway: L-lysine from DL-2,6-diaminopimelate
Step 1 of 1: diaminopimelate decarboxylase (EC 4.1.1.20). Genes: lysA (EL17_12580, A0A074L012)
  meso-2,6-diaminopimelate + H(+) = L-lysine + CO2 [RHEA:15101]
